GMP biosynthesis via salvage pathway in Ferrimonas lipolytica

Class: Purine metabolism. Proteins placed by automatic annotation (unreviewed entries).

Member: inosine kinase (EC 2.7.1.73). Genes: gsk (HER31_09750, A0A6H1UDL4)
  inosine + ATP = IMP + ADP + H(+) [RHEA:21140]
  guanosine + ATP = GMP + ADP + H(+) [RHEA:27710]
